Vitamin B2 metabolism in Paenibacillus graminis RSA19
Subsystem of AGORA2 Paenibacillus graminis RSA19, a genome-scale metabolic model of Paenibacillus graminis RSA19, version 2.01. It holds 13 reactions and 16 genes.
Reactions are grouped by the subsystem they have in other AGORA2 strains.

- D-ribulose 5-phosphate(2-) → 3,4-dihydroxy-2-butanone 4-phosphate + Formate + proton in the cytoplasm. 3,4-Dihydroxy-2-butanone-4-phosphate synthase (EC 4.1.99.12), encoded by Paenibacillus_graminis_RSA19.RAST.CDS.4719 and (Paenibacillus_graminis_RSA19.RAST.CDS.3656 or Paenibacillus_graminis_RSA19.RAST.CDS.4719 or Paenibacillus_graminis_RSA19.RAST.CDS.721).
- 4-(1-D-Ribitylamino)-5-aminouracil + 3,4-dihydroxy-2-butanone 4-phosphate → 6,7-Dimethyl-8-(1-D-ribityl)lumazine + 2 Water + hydrogenphosphate in the cytoplasm. riboflavin synthase (EC 2.5.1.9), encoded by Paenibacillus_graminis_RSA19.RAST.CDS.4720.
- 2 6,7-Dimethyl-8-(1-D-ribityl)lumazine → 4-(1-D-Ribitylamino)-5-aminouracil + Riboflavin in the cytoplasm. riboflavin synthase (EC 2.5.1.9), encoded by Paenibacillus_graminis_RSA19.RAST.CDS.4718.
- ATP + Riboflavin → ADP + FMN + proton in the cytoplasm. Riboflavin Kinase (EC 2.7.1.26), encoded by Paenibacillus_graminis_RSA19.RAST.CDS.1965 and Paenibacillus_graminis_RSA19.RAST.CDS.1965.
- ATP + FMN + proton → Flavin adenine dinucleotide oxidized + Diphosphate in the cytoplasm. FMN Adenylyltransferase (EC 2.7.7.2), encoded by Paenibacillus_graminis_RSA19.RAST.CDS.1965 and Paenibacillus_graminis_RSA19.RAST.CDS.1965.
- FMN + proton + Nicotinamide adenine dinucleotide - reduced → Reduced FMN + Nicotinamide adenine dinucleotide in the cytoplasm. FMN reductase (EC 1.5.1.29), encoded by Paenibacillus_graminis_RSA19.RAST.CDS.1252.
- 4 Fe2+ + 4 proton + O2 → 4 Fe3+ + 2 Water in the cytoplasm. Ferroxidase (EC 1.16.3.1), encoded by Paenibacillus_graminis_RSA19.RAST.CDS.3328 or Paenibacillus_graminis_RSA19.RAST.CDS.7320.
- GTP + 3 Water → 2,5-Diamino-6-hydroxy-4-(5-phosphoribosylamino)-pyrimidine + Formate + 2 proton + Diphosphate in the cytoplasm. GTP cyclohydrolase II (EC 3.5.4.25), encoded by Paenibacillus_graminis_RSA19.RAST.CDS.3656 or Paenibacillus_graminis_RSA19.RAST.CDS.4719 or Paenibacillus_graminis_RSA19.RAST.CDS.721.
- 2,5-Diamino-6-hydroxy-4-(5-phosphoribosylamino)-pyrimidine + Water + proton → 5-Amino-6-(5-phosphoribosylamino)uracil + Ammonium in the cytoplasm. diaminohydroxyphosphoribosylaminopyrimidine deaminase (EC 3.5.4.26), encoded by Paenibacillus_graminis_RSA19.RAST.CDS.4717 and Paenibacillus_graminis_RSA19.RAST.CDS.4717.
- 5-Amino-6-(5-phosphoribosylamino)uracil + proton + Nicotinamide adenine dinucleotide phosphate - reduced → 5-Amino-6-(5-phosphoribitylamino)uracil + Nicotinamide adenine dinucleotide phosphate in the cytoplasm. 5-amino-6-(5-phosphoribosylamino)uracil reductase (EC 1.1.1.193), encoded by Paenibacillus_graminis_RSA19.RAST.CDS.4717.
- 5-Amino-6-(5-phosphoribitylamino)uracil + Water → 4-(1-D-Ribitylamino)-5-aminouracil + hydrogenphosphate in the cytoplasm. pyrimidine phosphatase (EC 3.1.3.-), no gene assigned.
- ATP + GTP → AMP + Guanosine 3-diphosphate 5-triphosphate + proton in the cytoplasm. GTP diphosphokinase (EC 2.7.6.5), encoded by Paenibacillus_graminis_RSA19.RAST.CDS.39 or Paenibacillus_graminis_RSA19.RAST.CDS.2619 or Paenibacillus_graminis_RSA19.RAST.CDS.6137 or Paenibacillus_graminis_RSA19.RAST.CDS.4585.
- Water + NMN → hydrogenphosphate + N-Ribosylnicotinamide in the cytoplasm. 5-Nucleotidase (dTMP) (EC 3.1.3.35, 3.1.3.5, 3.1.3.89), encoded by Paenibacillus_graminis_RSA19.RAST.CDS.4488 or Paenibacillus_graminis_RSA19.RAST.CDS.85.